Molybdopterin biosynthesis in Ogataea arabinofermentans

Class: Cofactor biosynthesis. Proteins placed by automatic annotation (unreviewed entries).

Member: molybdopterin molybdotransferase (EC 2.10.1.1); molybdopterin adenylyltransferase (EC 2.7.7.75). Genes: CANARDRAFT_7431 (A0A1E4T2S9)
  adenylyl-molybdopterin + molybdate = Mo-molybdopterin + AMP + H(+) [RHEA:35047]
  molybdopterin + ATP + H(+) = adenylyl-molybdopterin + diphosphate [RHEA:31331]
Member: GTP 3',8-cyclase (EC 4.1.99.22). Genes: CANARDRAFT_202708 (A0A1E4SVU1)
  GTP + AH2 + S-adenosyl-L-methionine = (8S)-3',8-cyclo-7,8-dihydroguanosine 5'-triphosphate + 5'-deoxyadenosine + L-methionine + A + H(+) [RHEA:49576]
Member: cyclic pyranopterin monophosphate synthase (EC 4.6.1.17). Genes: CANARDRAFT_183468 (A0A1E4SVQ9)
  (8S)-3',8-cyclo-7,8-dihydroguanosine 5'-triphosphate = cyclic pyranopterin phosphate + diphosphate [RHEA:49580]
